Organism: Brassica rapa
Source: PlantRegMap
Method: promoter motif matches that lie in conserved elements or pass the FunTFBS conservation filter

Targets with a functional binding site (FunTFBS) (51):
LOC103867134, LOC103861273, LOC103867446, LOC103866481, LOC103832687, LOC103849762, LOC103861893, LOC103867633, LOC103869866, LOC103869599, LOC103831329, LOC103828627, LOC103830217, LOC103858691, LOC103848478, LOC103828061, LOC103864936, LOC103840880, LOC103848173, LOC103866975, LOC103868731, LOC103843643, LOC103828063, LOC103865553, LOC103867447,
LOC103867969, LOC103832654, LOC103862455, LOC103857565, LOC103867834, LOC103856295, LOC103843098, LOC103856904, LOC103865027, LOC103851224, LOC103837885, LOC103836454, LOC103836412, LOC103845795, LOC103867843, LOC103848377, LOC103856533, LOC103847758, LOC103857749, LOC103852989, LOC103830314, LOC103847098, LOC103851820, LOC103842586, LOC103867012,
LOC103873603

Targets with a motif in a conserved element (336):
LOC103827692, LOC103827778, LOC103827792, LOC103827891, LOC103828302, LOC103828959, LOC103828972, LOC103829191, LOC103829334, LOC103829410, LOC103829430, LOC103829516, LOC103830122, LOC103830395, LOC103830398, LOC103830465, LOC103830554, LOC103830922, LOC103831345, LOC103831436, LOC103831443, LOC103831575, LOC103831819, LOC103831914, LOC103832103,
LOC103832424, LOC103832438, LOC103833213, LOC103834156, LOC103834366, LOC103834556, LOC103834856, LOC103835039, LOC103835268, LOC103835304, LOC103835394, LOC103835395, LOC103835417, LOC103835522, LOC103835592, LOC103835619, LOC103835873, LOC103836164, LOC103836228, LOC103836314, LOC103836367, LOC103836470, LOC103836471, LOC103836497, LOC103836618,
LOC103836732, LOC103836773, LOC103836866, LOC103837198, LOC103837239, LOC103837249, LOC103837780, LOC103838013, LOC103838086, LOC103838095, LOC103838222, LOC103838355, LOC103838949, LOC103839010, LOC103839159, LOC103839355, LOC103839643, LOC103839947, LOC103839970, LOC103840450, LOC103840476, LOC103840848, LOC103840868, LOC103840869, LOC103841431,
LOC103841448, LOC103841640, LOC103841687, LOC103841692, LOC103841709, LOC103841721, LOC103841818, LOC103841891, LOC103841957, LOC103841987, LOC103841996, LOC103841998, LOC103842108, LOC103842294, LOC103842489, LOC103842693, LOC103842971, LOC103843408, LOC103843485, LOC103843559, LOC103843962, LOC103844055, LOC103844070, LOC103844079, LOC103844121,
LOC103844165, LOC103844542, LOC103844545, LOC103845077, LOC103845109, LOC103845146, LOC103845242, LOC103845363, LOC103845749, LOC103845850, LOC103845856, LOC103845885, LOC103845934, LOC103846031, LOC103846511, LOC103846532, LOC103846556, LOC103846595, LOC103846680, LOC103846731, LOC103846997, LOC103847383, LOC103847385, LOC103847531, LOC103847541,
LOC103848105, LOC103848452, LOC103849726, LOC103849902, LOC103850152, LOC103850220, LOC103850289, LOC103850344, LOC103850532, LOC103850721, LOC103850769, LOC103850845, LOC103850849, LOC103850962, LOC103850996, LOC103851045, LOC103851135, LOC103851137, LOC103851161, LOC103851167, LOC103851190, LOC103851234, LOC103851236, LOC103851453, LOC103851473,
LOC103851612, LOC103851663, LOC103851729, LOC103851748, LOC103851781, LOC103851863, LOC103851914, LOC103852477, LOC103852642, LOC103852668, LOC103852717, LOC103852797, LOC103852896, LOC103853094, LOC103853193, LOC103853206, LOC103853384, LOC103853407, LOC103853898, LOC103853899, LOC103853900, LOC103853982, LOC103854008, LOC103854145, LOC103854234,
LOC103854238, LOC103854328, LOC103854430, LOC103854729, LOC103854834, LOC103854974, LOC103855122, LOC103855175, LOC103855416, LOC103855439, LOC103855456, LOC103855716, LOC103855817, LOC103855818, LOC103855946, LOC103855949, LOC103856005, LOC103856287, LOC103856502, LOC103856503, LOC103856830, LOC103856855, LOC103857301, LOC103857414, LOC103857455,
LOC103857821, LOC103857907, LOC103858168, LOC103858257, LOC103858336, LOC103858620, LOC103858708, LOC103858747, LOC103859012, LOC103859027, LOC103859082, LOC103859146, LOC103859163, LOC103859298, LOC103859390, LOC103859669, LOC103859686, LOC103859818, LOC103859855, LOC103859866, LOC103859893, LOC103860059, LOC103860137, LOC103860146, LOC103860312,
LOC103860436, LOC103860629, LOC103860832, LOC103860875, LOC103860892, LOC103860919, LOC103860964, LOC103861446, LOC103861645, LOC103861693, LOC103861834, LOC103861898, LOC103862034, LOC103862108, LOC103862401, LOC103862470, LOC103862746, LOC103862846, LOC103862876, LOC103862975, LOC103863023, LOC103863116, LOC103863662, LOC103863936, LOC103864017,
LOC103864276, LOC103864351, LOC103864447, LOC103865509, LOC103865967, LOC103866054, LOC103866410, LOC103866441, LOC103866549, LOC103866744, LOC103867110, LOC103867149, LOC103867322, LOC103867463, LOC103867625, LOC103867643, LOC103867815, LOC103867960, LOC103868119, LOC103868397, LOC103868477, LOC103868491, LOC103868931, LOC103869345, LOC103869449,
LOC103869481, LOC103869538, LOC103869819, LOC103869925, LOC103870071, LOC103870266, LOC103870388, LOC103870389, LOC103870408, LOC103870501, LOC103870512, LOC103870707, LOC103870842, LOC103870966, LOC103871385, LOC103871576, LOC103871580, LOC103871670, LOC103871823, LOC103871861, LOC103871911, LOC103872134, LOC103872378, LOC103872400, LOC103872699,
LOC103872971, LOC103873010, LOC103873051, LOC103873283, LOC103873416, LOC103873526, LOC103873592, LOC103873767, LOC103873781, LOC103873785, LOC103873824, LOC103873836, LOC103873962, LOC103874109, LOC103874142, LOC103874175, LOC103874212, LOC103874443, LOC103874627, LOC103874824, LOC103875031, LOC103875076, LOC103875297, LOC103875323, LOC103875362,
LOC103875367, LOC103875368, TRNAC-GCA, TRNAF-GAA, TRNAG-UCC, TRNAK-CUU, TRNAM-CAU, TRNAN-GUU, TRNAQ-UUG, TRNAR-UCU, TRNAV-AAC

Regulon: LOC103830475 targets
Product: protein SOMBRERO
